FMN biosynthesis in Hyphomonas oceanitis SCH89

Class: Cofactor biosynthesis. Proteins placed by automatic annotation (unreviewed entries).

Sub-pathway: FMN from riboflavin (ATP route)
Step 1 of 1: riboflavin kinase (EC 2.7.1.26); FAD synthase (EC 2.7.7.2). Genes: HOC_03203 (A0A059GBB6)
  riboflavin + ATP = FMN + ADP + H(+) [RHEA:14357]
  FMN + ATP + H(+) = FAD + diphosphate [RHEA:17237]
